Organism: Actinacidiphila oryziradicis. Proteins placed by automatic annotation (unreviewed entries).

Sub-pathway: menaquinol from 1,4-dihydroxy-2-naphthoate
Step 2 of 2: demethylmenaquinone methyltransferase (EC 2.1.1.163). Genes: menG (FCI23_03490, A0A4U0SWH7)
  a 2-demethylmenaquinol + S-adenosyl-L-methionine = a menaquinol + S-adenosyl-L-homocysteine + H(+) [RHEA:42640]

Not placed at a step:
Member: futalosine hydrolase (EC 3.2.2.26). Genes: mqnB (FCI23_20020, A0A4U0SNT4)
  futalosine + H2O = dehypoxanthine futalosine + hypoxanthine [RHEA:25904]
Member: aminodeoxyfutalosine synthase (EC 2.5.1.120). Genes: mqnE (FCI23_03535, A0A4V6WJD0)
  3-[(1-carboxyvinyl)-oxy]benzoate + S-adenosyl-L-methionine + H2O = 6-amino-6-deoxyfutalosine + hydrogencarbonate + L-methionine + H(+) [RHEA:33075]
Member: cyclic dehypoxanthinyl futalosine synthase (EC 1.21.98.1). Genes: mqnC (FCI23_03500, A0A4U0SU62)
  dehypoxanthine futalosine + S-adenosyl-L-methionine = cyclic dehypoxanthinylfutalosinate + 5'-deoxyadenosine + L-methionine + H(+) [RHEA:33083]
Member: 5,8-dihydroxy-2-naphthoate synthase (EC 4.1.99.29). Genes: mqnD (FCI23_20025, A0A4U0SLN0)
  cyclic dehypoxanthinylfutalosinate = 1,4-dihydroxy-6-naphthoate + dihydroxyacetone [RHEA:33087]
Member: chorismate dehydratase (EC 4.2.1.151). Genes: mqnA (FCI23_03505, A0A4U0SSA4)
  chorismate = 3-[(1-carboxyvinyl)-oxy]benzoate + H2O [RHEA:40051]

Pathway: menaquinone biosynthesis (quinol/quinone metabolism) in Actinacidiphila oryziradicis.
